Organism: Agromyces mariniharenae. Proteins placed by automatic annotation (unreviewed entries).

Member: 3-hydroxyacyl-CoA dehydrogenase (EC 1.1.1.35). Genes: FYC51_16395 (A0A5S4UYF6)
  a (3S)-3-hydroxyacyl-CoA + NAD(+) = a 3-oxoacyl-CoA + NADH + H(+) [RHEA:22432]

Pathway: fatty acid beta-oxidation (lipid metabolism) in Agromyces mariniharenae.
